Organism: Planktotalea frisia. Proteins placed by automatic annotation (unreviewed entries).

Sub-pathway: glutaryl-CoA from L-lysine
Step 6 of 6: dihydrolipoyllysine-residue succinyltransferase (EC 2.3.1.61). Genes: sucB (PFRI_23700, A0A1L9NVZ3)
  N(6)-[(R)-dihydrolipoyl]-L-lysyl-[protein] + succinyl-CoA = N(6)-[(R)-S(8)-succinyldihydrolipoyl]-L-lysyl-[protein] + CoA [RHEA:15213]

Pathway: L-lysine degradation via saccharopine pathway (amino-acid degradation) in Planktotalea frisia.
